# Nucleotide metabolism > purines > catabolism > urate oxidase (UOX)

Organism: Elaeis guineensis
Source: MapMan bin assignment (PLAZA 5.0)

Genes assigned to this bin (2):
- p5.00_sc00503_p0001
- p5.00_sc00279_p0004

Identifier: 6.1.5.5
Parent bin: Nucleotide metabolism > purines > catabolism
